Organism: Maricaulis salignorans. Proteins placed by automatic annotation (unreviewed entries).

Sub-pathway: heme O from protoheme
Step 1 of 1: heme o synthase (EC 2.5.1.141). Genes: ctaB (SAMN04488568_10718, A0A1G9RHU8)
  heme b + (2E,6E)-farnesyl diphosphate + H2O = Fe(II)-heme o + diphosphate [RHEA:28070]

Pathway: heme O biosynthesis (porphyrin-containing compound metabolism) in Maricaulis salignorans.
